Organism: Antarctobacter aquimaris. Proteins placed by automatic annotation (unreviewed entries).

Sub-pathway: L-ectoine from L-aspartate 4-semialdehyde
Step 1 of 3: diaminobutyrate--2-oxoglutarate transaminase (EC 2.6.1.76). Genes: ectB (MAA8898_04783, A0A238L6G7)
  L-2,4-diaminobutanoate + 2-oxoglutarate = L-aspartate 4-semialdehyde + L-glutamate [RHEA:11160]
Step 2 of 3: diaminobutyrate acetyltransferase (EC 2.3.1.178). Genes: ectA (MAA8898_04784, A0A238L7S7)
  L-2,4-diaminobutanoate + acetyl-CoA = (2S)-4-acetamido-2-aminobutanoate + CoA + H(+) [RHEA:16901]
Step 3 of 3: ectoine synthase (EC 4.2.1.108). Genes: ectC (MAA8898_04782, A0A238L618)
  (2S)-4-acetamido-2-aminobutanoate = L-ectoine + H2O [RHEA:17281]

Pathway: ectoine biosynthesis (amine and polyamine biosynthesis) in Antarctobacter aquimaris.
